Organism: Erigeron canadensis
Source: MapMan bin assignment (PLAZA 5.0)

Genes assigned to this bin (2):
- ECA233G0624
- ECA240G0924

MapMan bin: Protein modification > targeting peptide maturation > endomembrane system > SPC endoplasmic signal peptidase complex > component SPCs1
Identifier: 18.11.1.1.2
Parent bin: Protein modification > targeting peptide maturation > endomembrane system > SPC endoplasmic signal peptidase complex
